Organism: Triticum spelta subsp. spelta

Inferred computationally, by protein orthology, from the curated rice pathway; names of forms and residue numbers follow that pathway's proteins.

Steps, following the curated links (steps without a link are placed after those that make their inputs):

Reaction 1: 4,4-dimethyl-5alpha-cholesta-8,24-dien-3-beta-ol+NAD(P)H+O2->4alpha-hydroxymethyl-4beta-methyl-5alpha-cholesta-8,24-dien-3beta-ol+NAD(P)++H2O
Reaction: 4,4-dimethyl-5alpha-cholesta-8,24-dien-3-beta-ol + NAD(P)H + O2 -> 4alpha-hydroxymethyl-4beta-methyl-5alpha-cholesta-8,24-dien-3beta-ol + NAD(P)+ + H2O
Location: cytosol
Where:
  NAD(P)H = any of NADH, NADPH
  NAD(P)+ = any of NAD+, NADP+
Followed by: step 2

Reaction 2: 4alpha-hydroxymethyl-4beta-methyl-5alpha-cholesta-8,24-dien-3beta-ol+NAD(P)H+O2->4alpha-formyl-4beta-methyl-5alpha-cholesta-8,24-dien-3beta-ol+NAD(P)++H2O
Reaction: 4alpha-hydroxymethyl-4beta-methyl-5alpha-cholesta-8,24-dien-3beta-ol + O2 + NAD(P)H -> 4alpha-formyl-4beta-methyl-5alpha-cholesta-8,24-dien-3beta-ol + NAD(P)+ + 2 H2O
Location: cytosol
Followed by: step 3

Reaction 3: 4alpha-formyl-4beta-methyl-5alpha-cholesta-8,24-dien-3beta-ol+NAD(P)H+O2->4alpha-carboxy-4beta-methyl-5alpha-cholesta-8,24-dien-3beta-ol+NAD(P)++H2O
Reaction: 4alpha-formyl-4beta-methyl-5alpha-cholesta-8,24-dien-3beta-ol + NAD(P)H + O2 -> 4alpha-carboxy-4beta-methyl-5alpha-cholesta-8,24-dien-3beta-ol + NAD(P)+ + H2O
Location: cytosol
Catalyst: Homologues of fatty acid hydroxylase (LOC_OS11G48020.1), C-4 methylsterol oxidase activity (EC 1.14.18.9)
Where:
  Homologues of fatty acid hydroxylase (LOC_OS11G48020.1) = any of TraesTSP4B01G147600, TraesTSP4A01G187000, TraesTSP4D01G141100

Reaction 4: 4-alpha-methyl zymosterol+NAD(P)H+O2->4alpha-hydroxymethyl-5alpha-cholesta-8,24-dien-3beta-ol+NAD(P)++H2O
Reaction: 4-alpha-methyl zymosterol + NAD(P)H + O2 -> 4alpha-hydroxymethyl-5alpha-cholesta-8,24-dien-3beta-ol + NAD(P)+ + H2O
Location: cytosol
Followed by: step 5

Reaction 5: 4alpha-hydroxymethyl-5alpha-cholesta-8,24-dien-3beta-ol+NAD(P)H+O2->4alpha-formyl-5alpha-cholesta-8,24-dien-3beta-ol+NAD(P)++H2O
Reaction: 4alpha-hydroxymethyl-5alpha-cholesta-8,24-dien-3beta-ol + NAD(P)H + O2 -> 4alpha-formyl-5alpha-cholesta-8,24-dien-3beta-ol + NAD(P)+ + 2 H2O
Location: cytosol
Followed by: step 6

Reaction 6: 4alpha-formyl-5alpha-cholesta-8,24-dien-3beta-ol+NAD(P)H+O2->4alpha-carboxy-5alpha-cholesta-8,24-dien-3beta-ol+NAD(P)++H2O
Reaction: 4alpha-formyl-5alpha-cholesta-8,24-dien-3beta-ol + NAD(P)H + O2 -> 4alpha-carboxy-5alpha-cholesta-8,24-dien-3beta-ol + NAD(P)+ + H2O
Location: cytosol

Reaction 7: Farnesyl-diphosphate farnesyltransferase
Reaction: FAPP -> PPi + PSQPP
Location: cytosol
Catalyst: Homologues of squalene synthetase (LOC_OS03G59040.1), obsolete farnesyl-diphosphate farnesyltransferase activity (EC 2.5.1.21)
Where:
  FAPP = 2-trans,6-trans-farnesyl diphosphate(3-)
  PSQPP = presqualene diphosphate
  Homologues of squalene synthetase (LOC_OS03G59040.1) = any of TraesTSP5A01G478800, TraesTSP5D01G503000, TraesTSP5D01G037700, TraesTSP5B01G507200
Followed by: step 8

Reaction 8: presqualene diphosphate+NAD(P)H->squalene+NAD(P)++diphosphate
Reaction: PSQPP + NAD(P)H -> SQNE + NAD(P)+ + PPi
Location: cytosol
Catalyst: Homologues of squalene synthetase (LOC_OS03G59040.1), obsolete farnesyl-diphosphate farnesyltransferase activity (EC 2.5.1.21)
Where:
  SQNE = squalene

Reaction 9: zymosterol->5alpha-cholesta-7,24-dien-3beta-ol
Reaction: ZSOL -> 5alpha-cholesta-7,24-dien-3beta-ol
Location: cytosol
Catalyst: Homologues of 3-beta-hydroxysteroid-Delta-isomerase (LOC_OS01G01369.1), cholestenol delta-isomerase activity (EC 5.3.3.5)
Where:
  ZSOL = zymosterol
  Homologues of 3-beta-hydroxysteroid-Delta-isomerase (LOC_OS01G01369.1) = any of TraesTSP3D01G093300, TraesTSP7D01G078700, TraesTSP3A01G085900, TraesTSP3B01G113300

Members (11): TraesTSP3A01G085900, TraesTSP3B01G113300, TraesTSP3D01G093300, TraesTSP4A01G187000, TraesTSP4B01G147600, TraesTSP4D01G141100, TraesTSP5A01G478800, TraesTSP5B01G507200, TraesTSP5D01G037700, TraesTSP5D01G503000, TraesTSP7D01G078700

Name of the pathway: Cholesterol biosynthesis I
Plant Reactome R-TSP-1119559; GO: obsolete cholesterol biosynthetic process via lathosterol (GO:0033490)

Part of: Fatty acid and lipid metabolism